Pantothenate and CoA biosynthesis - Candidatus Brocadia pituitae
KEGG pathway bpit00770
Organism: Candidatus Brocadia pituitae (Prokaryotes > Bacteria > Planctomycetota > Brocadia)
The steps and any description are KEGG's general ones. This genome's genes are matched to them by orthology.
Class: Metabolism > Metabolism of cofactors and vitamins

Coenzyme A biosynthesis, pantothenate => CoA (module M00120, partly present):
1. Pantothenate => D-4'-Phosphopantothenate. ATP + Pantothenate <=> ADP + D-4'-Phosphopantothenate (R03018, EC 2.7.1.33). Catalysed by type III pantothenate kinase: BPIT_33270.
2. D-4'-Phosphopantothenate => (R)-4'-Phosphopantothenoyl-L-cysteine. CTP + D-4'-Phosphopantothenate + L-Cysteine <=> CMP + Diphosphate + (R)-4'-Phosphopantothenoyl-L-cysteine (R04231, EC 6.3.2.5). Catalysed by phosphopantothenate---cysteine ligase (CTP): BPIT_29220.
3. (R)-4'-Phosphopantothenoyl-L-cysteine => Pantetheine 4'-phosphate. Reaction R03269. No gene is listed for this step.
4. Pantetheine 4'-phosphate <=> Dephospho-CoA. ATP + Pantetheine 4'-phosphate <=> Diphosphate + Dephospho-CoA (R03035, EC 2.7.7.3). Catalysed by pantetheine-phosphate adenylyltransferase: BPIT_02600.
5. Dephospho-CoA => CoA. ATP + Dephospho-CoA <=> ADP + CoA (R00130, EC 2.7.1.24). Catalysed by dephospho-CoA kinase: BPIT_22070.

Pantothenate biosynthesis, valine/L-aspartate => pantothenate (module M00119, partly present):
1. L-Valine <=> 3-Methyl-2-oxobutanoic acid. L-Valine + 2-Oxoglutarate <=> 3-Methyl-2-oxobutanoic acid + L-Glutamate (R01214, EC 2.6.1.42). Catalysed by branched-chain amino acid aminotransferase: BPIT_33120, BPIT_34320.
2. 3-Methyl-2-oxobutanoic acid => 2-Dehydropantoate. Reaction R01226. No gene is listed for this step.
3. 2-Dehydropantoate <=> (R)-Pantoate. Reaction R02472. No gene is listed for this step.
4. New starting compound: L-Aspartate => beta-Alanine. L-Aspartate <=> beta-Alanine + CO2 (R00489, EC 4.1.1.11). Catalysed by aspartate 1-decarboxylase: BPIT_17140.
5. (R)-Pantoate + beta-Alanine => Pantothenate. ATP + (R)-Pantoate + beta-Alanine <=> AMP + Diphosphate + Pantothenate (R02473, EC 6.3.2.1). Catalysed by pantoate--beta-alanine ligase: BPIT_32850.

Further reactions:
* 3-Aminopropanal => beta-Alanine. 3-Aminopropanal + NAD+ + H2O <=> beta-Alanine + NADH + H+ (R00904, EC 1.2.1.3). Catalysed by aldehyde dehydrogenase (NAD+): BPIT_19370.
* Pantetheine 4'-phosphate <=> Dephospho-CoA. Dephospho-CoA + H2O <=> Pantetheine 4'-phosphate + AMP (R03036, EC 3.6.1.9). Catalysed by nucleoside triphosphate diphosphatase: BPIT_18500.
* CoA + Apo-[acyl-carrier protein] => Acyl-carrier protein + Adenosine 3',5'-bisphosphate. CoA + Apo-[acyl-carrier protein] <=> Adenosine 3',5'-bisphosphate + Acyl-carrier protein (R01625, EC 2.7.8.7). Catalysed by holo-[acyl-carrier protein] synthase: BPIT_20690.
* Pyruvate => (S)-2-Acetolactate. (S)-2-Acetolactate + CO2 <=> 2 Pyruvate (R00226, EC 2.2.1.6). Catalysed by acetolactate synthase I/II/III large subunit: BPIT_04420; acetolactate synthase I/III small subunit: BPIT_05740.
* (S)-2-Acetolactate => (R)-2,3-Dihydroxy-3-methylbutanoate. (R)-2,3-Dihydroxy-3-methylbutanoate + NADP+ <=> (S)-2-Acetolactate + NADPH + H+ (R04439, EC 1.1.1.86). Catalysed by ketol-acid reductoisomerase: BPIT_05750.
* (R)-2,3-Dihydroxy-3-methylbutanoate => 3-Methyl-2-oxobutanoic acid. (R)-2,3-Dihydroxy-3-methylbutanoate <=> 3-Methyl-2-oxobutanoic acid + H2O (R04441, EC 4.2.1.9). Catalysed by dihydroxy-acid dehydratase: BPIT_00460.
* Pantetheine => Pantetheine 4'-phosphate. ATP + Pantetheine <=> ADP + Pantetheine 4'-phosphate (R02971, EC 2.7.1.33). Catalysed by type III pantothenate kinase: BPIT_33270.
* N-((R)-Pantothenoyl)-L-cysteine => (R)-4'-Phosphopantothenoyl-L-cysteine. ATP + N-((R)-Pantothenoyl)-L-cysteine <=> ADP + (R)-4'-Phosphopantothenoyl-L-cysteine (R04391, EC 2.7.1.33). Catalysed by type III pantothenate kinase: BPIT_33270.

Modules complete in this genome:
* Valine/isoleucine biosynthesis, pyruvate => valine / 2-oxobutanoate => isoleucine (M00019)
